2707299.3 (emmamglass/ProbioticsAndWomensHealth): Arginine and proline metabolism
Organism: Adlercreutzia hattorii
26 reactions and 40 genes.
The model file names no subsystems; reactions are grouped by the subsystem or pathway that their identifiers have in BiGG, VMH, KEGG or MetaCyc, so a group may be only a fragment of its pathway.
The model names genes by KEGG entries, such as aeq:AEQU_0033. These are probably homologs, not this organism's own genes.

reaction | equation | compartment | EC | gene rule | PMID
rxn38142_c: 4-Guanidinobutanamide amidohydrolase | 4-Guanidinobutanamide + H2O → 4-Guanidinobutanoate + NH3 | cytosol | 3.5.1.4 | aeq:AEQU_0033 or lagg:B0E33_10030 or aeq:AEQU_1402 | -
rxn01461_c: L-Arginine:4-Aminobutanoate Amidinotransferase | GABA + L-Arginine ⇌ 4-Guanidinobutanoate + Ornithine | cytosol | 2.1.4.1 | aeq:AEQU_0384 or aeq:AEQU_0379 | -
rxn28051_c: Carbamoyl-phosphate:L-ornithine carbamoyltransferase | Ornithine + Carbamoylphosphate → Citrulline + Phosphate + H+ | cytosol | 2.1.3.3 | aeq:AEQU_0782 or aeq:AEQU_0377 or cthm:CFE_2606 or pys:Py04_0738 or eyy:EGYY_02300 or stq:Spith_0607 or aeq:AEQU_0502 or mls:MSLAZ_1898 | -
rxn28377_c: N-acetyl-L-citrulline amidohydrolase | N-Acetyl-L-citrulline + H2O ⇌ Acetate + Citrulline | cytosol | 3.5.1.16 | gcr:GcLGCM259_1325 | -
rxn30596_c: 2-N-acetyl-L-ornithine amidohydrolase | H2O + N-Acetylornithine ⇌ Acetate + Ornithine | cytosol | 3.5.1.14, 3.5.1.16 | gcr:GcLGCM259_1325 | -
rxn38121_c: 2-N-acetyl-L-ornithine:L-glutamate N-acetyltransferase | N-Acetylornithine + L-Glutamate ⇌ N-Acetyl-L-glutamate + Ornithine | cytosol | 2.3.1.35 | aeq:AEQU_0286 | -
rxn31977_c: Ornithine Decarboxylase | Ornithine + H+ → CO2 + Putrescine | cytosol | 4.1.1.17 | nsh:GXM_10276 | -
rxn30332_c: ACETYLGLUTKIN-RXN | ATP + N-Acetyl-L-glutamate ⇌ n-acetylglutamyl-phosphate + ADP | cytosol | 2.7.2.8 | aeq:AEQU_0287 | -
rxn30339_c: N-Acetyl-G-Glutamyl-Phosphate Reductase, Irreversible, Mitochondrial | NADPH + H+ + n-acetylglutamyl-phosphate ⇌ NADP + Phosphate + 2-Acetamido-5-oxopentanoate | cytosol | 1.2.1.38 | aeq:AEQU_0285 | -
rxn30089_c: 2-N-acetyl-L-ornithine:2-oxoglutarate 5-aminotransferase | 2-Oxoglutarate + N-Acetylornithine ⇌ 2-Acetamido-5-oxopentanoate + L-Glutamate | cytosol | 2.6.1.11 | aeq:AEQU_0288 | -
rxn33610_c: Amino-Acid N-Acetyltransferase | Acetyl-CoA + L-Glutamate → CoA + H+ + N-Acetyl-L-glutamate | cytosol | 2.3.1.1 | aeq:AEQU_0286 | -
rxn32253_c: L-erythro-4-Hydroxyglutamate:2-oxoglutarate aminotransferase | (2S,4R)-2-amino-4-hydroxypentanedioate + 2-Oxoglutarate ⇌ (2R)-2-hydroxy-4-oxopentanedioate + L-Glutamate | cytosol | 2.6.1.1, 2.6.1.23 | aeq:AEQU_0387 or tna:CTN_1319 | -
rxn38123_c: ATP-L-glutamate 5-phosphotransferase | ATP + L-Glutamate ⇌ L-Glutamyl 5-phosphate + ADP | cytosol | 2.7.2.11 | aeq:AEQU_1300 | -
rxn34567_c: Glutamate-5-Semialdehyde Dehydrogenase, Glyoxysome | NADPH + H+ + L-Glutamyl 5-phosphate → L-Glutamate5-semialdehyde + NADP + Phosphate | cytosol | 1.2.1.41 | aeq:AEQU_1299 | -
rxn11731_c: L-arginine:pyruvate aminotransferase | Pyruvate + L-Arginine ⇌ 2-Oxo-5-guanidinopentanoate + L-Alanine | cytosol | 2.6.1.84 | lne:FZC33_23945 | -
rxn30602_c: AGMATINE-DEIMINASE-RXN | Agmatine + H2O → N-Carbamoylputrescine + NH3 | cytosol | 3.5.3.12 | ele:Elen_0412 or ele:Elen_0672 or aeq:AEQU_1879 or caer:CSV91_06095 | -
rxn38909_c: 1-pyrroline-5-carboxylate reductase | NADP + L-Proline ⇌ NADPH + 1-Pyrroline-5-carboxylate + 2 H+ | cytosol | 1.5.1.2 | aeq:AEQU_0031 or fpla:A4U99_07255 | -
rxn38910_c: 1-pyrroline-5-carboxylate reductase | NAD + L-Proline ⇌ NADH + 2 H+ + 1-Pyrroline-5-carboxylate | cytosol | 1.5.1.2 | aeq:AEQU_0031 or fpla:A4U99_07255 | -
rxn30397_c: HPROa | trans-4-Hydroxy-L-proline + NAD ⇌ 3-Hydroxy-L-1-pyrroline-5-carboxylate + NADH + 2 H+ | cytosol | 1.5.1.2 | aeq:AEQU_0031 or fpla:A4U99_07255 | -
rxn30398_c: L-hydroxyproline dehydrogenase (NADP) | NADP + trans-4-Hydroxy-L-proline ⇌ NADPH + 2 H+ + 3-Hydroxy-L-1-pyrroline-5-carboxylate | cytosol | 1.5.1.2 | aeq:AEQU_0031 or fpla:A4U99_07255 | -
rxn33448_c: ARGININE-DEIMINASE-RXN | H2O + L-Arginine → NH3 + Citrulline | cytosol | 3.5.3.6 | aeq:AEQU_0499 or aeq:AEQU_0376 or aeq:AEQU_0501 or amic:Ami3637_09000 or aeq:AEQU_0781 or aeq:AEQU_1306 or shi:Shel_07960 | -
rxn01374_c: Creatinine amidohydrolase | Creatinine + H2O ⇌ Creatine | cytosol | 3.5.2.10 | aeq:AEQU_0337 | -
rxn00933_c: Proline Racemase | L-Proline → D-Proline | cytosol | 5.1.1.4 | apra:G3A50_21160 | -
rxn33696_c: N4-Acetylaminobutanal:NAD+ oxidoreductase | N4-Acetylaminobutanal + H2O + NAD ⇌ 4-Acetamidobutanoate + NADH + 2 H+ | cytosol | 1.2.1.3 | aeq:AEQU_0088 | -
rxn33132_c: 4-Aminobutyraldehyde:NAD+ oxidoreductase | 4-Aminobutanal + H2O + NADP ⇌ NADPH + 2 H+ + GABA | cytosol | 1.2.1.3 | aeq:AEQU_0088 | -
rxn30209_c: 1-pyrroline dehydrogenase | H2O + NAD + 4-Aminobutanal ⇌ NADH + 2 H+ + GABA | cytosol | 1.2.1.-, 1.2.1.19, 1.2.1.3 | aeq:AEQU_0088 | -